Pathway: Lipopolysaccharide biosynthesis - Leptospira kobayashii
KEGG pathway lkb00540
Organism: Leptospira kobayashii (Prokaryotes > Bacteria > Spirochaetota > Leptospira)
The steps and any description are KEGG's general ones. This genome's genes are matched to them by orthology.
Class: Metabolism > Glycan biosynthesis and metabolism

Lipopolysaccharide (LPS) is the major component of the outer membrane of Gram-negative bacteria consisting of three domains: a hydrophobic anchor called lipid A, a non-repeating core oligosaccharide (OS) and a repetitive glycan polymer called O-antigen or O-polysaccharide (O-PS). The enzymes for the biosynthesis of lipid A are well conserved among Gram-negative bacterial species. The core OS connecting lipid A with O-antigen is divided into inner and outer parts. Five core types, K-12 and R1-R4, are identified in Escherichia coli, with the common inner part composed of Kdo (ketodeoxyoctulosonic acid) and Hep (heptose) residues and the outer part made of various sugar residues. O-antigen is the most variable part used for serotyping of pathogenic Escherichia coli, where about 170 types are known. All three domains are involved in toxicity, pathogenicity, antimicrobial resistance and other activities.

KDO2-lipid A biosynthesis, Raetz pathway, LpxL-LpxM type (module M00060, partly present)
Step 1: UDP-N-acetyl-alpha-D-glucosamine => UDP-3-O-(3-hydroxytetradecanoyl)-N-acetylglucosamine. (3R)-3-Hydroxytetradecanoyl-[acyl-carrier protein] + UDP-N-acetyl-alpha-D-glucosamine <=> Acyl-carrier protein + UDP-3-O-(3-hydroxytetradecanoyl)-N-acetylglucosamine (R04567, EC 2.3.1.129). Catalysed by UDP-N-acetylglucosamine acyltransferase: lpxA (LPTSP3_g32590).
Step 2: UDP-3-O-(3-hydroxytetradecanoyl)-N-acetylglucosamine => UDP-3-O-(3-hydroxytetradecanoyl)-D-glucosamine. UDP-3-O-(3-hydroxytetradecanoyl)-N-acetylglucosamine + H2O <=> UDP-3-O-(3-hydroxytetradecanoyl)-D-glucosamine + Acetate (R04587, EC 3.5.1.108). Catalysed by UDP-3-O-[3-hydroxymyristoyl] N-acetylglucosamine deacetylase: lpxC (LPTSP3_g16430).
Step 3: UDP-3-O-(3-hydroxytetradecanoyl)-D-glucosamine => UDP-2,3-bis(3-hydroxytetradecanoyl)glucosamine. UDP-3-O-(3-hydroxytetradecanoyl)-D-glucosamine + (3R)-3-Hydroxytetradecanoyl-[acyl-carrier protein] <=> UDP-2,3-bis(3-hydroxytetradecanoyl)glucosamine + Acyl-carrier protein (R04550, EC 2.3.1.191). Catalysed by UDP-3-O-[3-hydroxymyristoyl] glucosamine N-acyltransferase: lpxD_1 (LPTSP3_g06450), lpxD_2 (LPTSP3_g08560).
Step 4: UDP-2,3-bis(3-hydroxytetradecanoyl)glucosamine => Lipid X. UDP-2,3-bis(3-hydroxytetradecanoyl)glucosamine + H2O <=> UMP + Lipid X (R04549, EC 3.6.1.54). Catalysed by UDP-2,3-diacylglucosamine hydrolase: LPTSP3_g21860.
Step 5: UDP-2,3-bis(3-hydroxytetradecanoyl)glucosamine + Lipid X => Lipid A disaccharide. UDP-2,3-bis(3-hydroxytetradecanoyl)glucosamine + Lipid X <=> UDP + Lipid A disaccharide (R04606, EC 2.4.1.182). Catalysed by lipid-A-disaccharide synthase: lpxB (LPTSP3_g21870).
Step 6: Lipid A disaccharide => 2,3,2'3'-Tetrakis(3-hydroxytetradecanoyl)-D-glucosaminyl-1,6-beta-D-glucosamine 1,4'-bisphosphate. ATP + Lipid A disaccharide <=> ADP + 2,3,2'3'-Tetrakis(3-hydroxytetradecanoyl)-D-glucosaminyl-1,6-beta-D-glucosamine 1,4'-bisphosphate (R04657, EC 2.7.1.130). Catalysed by tetraacyldisaccharide 4'-kinase: lpxK (LPTSP3_g26090).
Step 7: 2,3,2'3'-Tetrakis(3-hydroxytetradecanoyl)-D-glucosaminyl-1,6-beta-D-glucosamine 1,4'-bisphosphate => 3-Deoxy-D-manno-octulosonyl-lipid IV(A). 2,3,2'3'-Tetrakis(3-hydroxytetradecanoyl)-D-glucosaminyl-1,6-beta-D-glucosamine 1,4'-bisphosphate + CMP-3-deoxy-D-manno-octulosonate <=> 3-Deoxy-D-manno-octulosonyl-lipid IV(A) + CMP (R04658, EC 2.4.99.12). Catalysed by 3-deoxy-D-manno-octulosonic-acid transferase: kdtA (LPTSP3_g12740).
Step 8: 3-Deoxy-D-manno-octulosonyl-lipid IV(A) => KDO2-lipid IVA. 3-Deoxy-D-manno-octulosonyl-lipid IV(A) + CMP-3-deoxy-D-manno-octulosonate <=> KDO2-lipid IVA + CMP (R05074, EC 2.4.99.13). Catalysed by 3-deoxy-D-manno-octulosonic-acid transferase: kdtA.
Step 9: KDO2-lipid IVA => Lauroyl-KDO2-lipid IV(A). Dodecanoyl-[acyl-carrier protein] + KDO2-lipid IVA <=> Lauroyl-KDO2-lipid IV(A) + Acyl-carrier protein (R05146, EC 2.3.1.241). Catalysed by Kdo2-lipid IVA lauroyltransferase/acyltransferase: htrB (LPTSP3_g33810).
Step 10: Lauroyl-KDO2-lipid IV(A) => KDO2-lipid A. Reaction R05075. No gene is listed for this step.

Further reactions
* 4'-Dephosphorylated 1-PEtN-KDO-lipid A => H. pylori KDO-lipid A. 4'-Dephosphorylated 1-PEtN-KDO-lipid A + H2O <=> H. pylori KDO-lipid A + (R)-3-(Tetradecanoyloxy)hexadecanoic acid (R12204, EC 3.1.1.-). Catalysed by lipid A 3-O-deacylase: LPTSP3_g04680, LPTSP3_g19350.
* KDO2-lipid A => 3'-O-Deacylated KDO2-lipid A. KDO2-lipid A + H2O <=> 3'-O-Deacylated KDO2-lipid A + (R)-3-(Tetradecanoyloxy)tetradecanoic acid (R12196, EC 3.1.1.-). Catalysed by lipid A 3-O-deacylase: LPTSP3_g04680, LPTSP3_g19350.
* Octadecanoyl-[acyl-carrier protein] + H. pylori KDO2-lipid IVA <=> Stearoyl-KDO2-lipid IVA + Acyl-carrier protein (R12193, EC 2.3.1.-). Catalysed by Kdo2-lipid IVA lauroyltransferase/acyltransferase: htrB.
* 3-Deoxy-D-manno-octulosonyl-lipid IV(A) + CMP-3-deoxy-D-manno-octulosonate <=> Di[3-deoxy-D-manno-octulosonyl]-lipid IV(A) + CMP (R06285, EC 2.4.99.13). Catalysed by 3-deoxy-D-manno-octulosonic-acid transferase: kdtA.

Other genes on the map
* rfaF (LPTSP3_g17240): ADP-heptosyltransferase [K02843; EC 2.4.99.24]
